Taurine and hypotaurine metabolism - Limosilactobacillus panis
KEGG pathway lpas00430
Organism: Limosilactobacillus panis (Prokaryotes > Bacteria > Bacilli > Limosilactobacillus)
The steps and any description are KEGG's general ones. This genome's genes are matched to them by orthology.
Class: Metabolism > Metabolism of other amino acids

Phosphate acetyltransferase-acetate kinase pathway, acetyl-CoA => acetate (module M00579, complete in this genome)
(1) Acetyl-CoA <=> Acetyl phosphate. Acetyl-CoA + Orthophosphate <=> CoA + Acetyl phosphate (R00230, EC 2.3.1.8). Catalysed by phosphate acetyltransferase: pta (KZE55_02900).
(2) Acetyl phosphate <=> Acetate. ATP + Acetate <=> ADP + Acetyl phosphate (R00315, EC 2.7.2.1). Catalysed by acetate kinase: KZE55_03775.

Modules complete in this genome
  Phosphate acetyltransferase-acetate kinase pathway, acetyl-CoA => acetate (M00579)
